Lipoprotein biosynthesis (diacylglyceryl transfer) in Phocaeicola salanitronis DSM 18170

Class: Protein modification. Proteins placed by automatic annotation (unreviewed entries).

Member: phosphatidylglycerol--prolipoprotein diacylglyceryl transferase (EC 2.5.1.145). Genes: lgt (Bacsa_1466, F0QZ09), lgt (Bacsa_2524, F0R8W3)
  L-cysteinyl-[prolipoprotein] + a 1,2-diacyl-sn-glycero-3-phospho-(1'-sn-glycerol) = an S-1,2-diacyl-sn-glyceryl-L-cysteinyl-[prolipoprotein] + sn-glycerol 1-phosphate + H(+) [RHEA:56712]
